misc > gluco-, galacto- and mannosidases > endoglucanase
Physcomitrium patens, MapMan bin assignment (MapMan 3, cosmoss V1.6)

Identifier: 26.3.4
Parent bin: misc > gluco-, galacto- and mannosidases

Genes assigned to this bin (15):
- Pp1s100_137V6.1
- Pp1s100_139V6.1
- Pp1s149_10V6.1
- Pp1s157_35V6.1
- Pp1s176_127V6.1
- Pp1s190_6V6.1
- Pp1s19_105V6.1
- Pp1s20_387V6.1
- Pp1s308_21V6.1
- Pp1s35_333V6.1
- Pp1s376_19V6.1
- Pp1s37_355V6.1
- Pp1s53_97V6.1
- Pp1s60_116V6.1
- Pp1s80_46V6.1
